Prephenate biosynthesis in Thioalkalivibrio denitrificans

Class: Metabolic intermediate biosynthesis. Proteins placed by automatic annotation (unreviewed entries).

Sub-pathway: prephenate from chorismate
Step 1 of 1: chorismate mutase (EC 5.4.99.5); prephenate dehydratase (EC 4.2.1.51). Genes: B1C78_07125 (A0A1V3NK12)
  chorismate = prephenate [RHEA:13897]
  prephenate + H(+) = 3-phenylpyruvate + CO2 + H2O [RHEA:21648]
